MapMan bin: Nutrient uptake
Species: Micromonas commoda
Database: MapMan bin assignment (PLAZA 5.0)
Identifier: 25
Child terms with annotated genes: Nutrient uptake > nitrogen assimilation (12); Nutrient uptake > sulfur assimilation (4); Nutrient uptake > phosphorus assimilation (3); Nutrient uptake > metal homeostasis (7)

Nutrient uptake > nitrogen assimilation (12):
MCO01G627 MCO12G340 MCO13G356 MCO04G054 MCO09G393 MCO01G552 MCO01G589 MCO01G762 MCO07G759 MCO01G186 MCO01G555 MCO01G378

Nutrient uptake > sulfur assimilation (4):
MCO01G791, MCO03G235, MCO12G232, MCO13G133

Nutrient uptake > phosphorus assimilation (3):
- MCO08G222
- MCO09G721
- MCO14G339

Nutrient uptake > metal homeostasis (7):
- MCO10G127
- MCO11G291
- MCO03G037
- MCO13G358
- MCO08G185
- MCO15G252
- MCO11G458
